One subsystem of phaeogem Laminaria digitata MALE, a genome-scale metabolic model of Laminaria digitata: 6 reactions and 51 genes.

reaction | equation | compartment | EC | gene rule | PMID
hexokinase | D-glucopyranose + ATP → D-glucopyranose 6-phosphate + ADP + H+ | cytosol | - | (L_digitata_M_contig131474_1_1 and L_digitata_M_contig90783_1_1 and L_digitata_M_contig33496_1_1 and L_digitata_M_contig148396_1_1) or (L_digitata_M_contig23390_1_1) or (L_digitata_M_contig33496_1_1) or (L_digitata_M_contig70517_1_1) or (L_digitata_M_contig24150_1_1) or (L_digitata_M_contig74651_2_1 and L_digitata_M_contig23180_1_1) or (L_digitata_M_contig3802_3_1) or (L_digitata_M_contig74651_2_1) or (L_digitata_M_contig131474_1_1 and L_digitata_M_contig90783_1_1 and L_digitata_M_contig148396_1_1) or (L_digitata_M_contig151560_1_1) or (L_digitata_M_contig131474_1_1) or (L_digitata_M_contig23180_1_1) | -
glucosamine-6-phosphate deaminase | α-D-glucosamine 6-phosphate + H2O ⇌ β-D-fructofuranose 6-phosphate + ammonium | cytosol | - | (L_digitata_M_contig128749_1_1) or (L_digitata_M_contig107342_1_1) | -
beta-D-Glucose 6-phosphate ketol-isomerase | α-D-glucose 6-phosphate ⇌ β-D-fructofuranose 6-phosphate | cytosol | - | (L_digitata_M_contig21665_1_1 and L_digitata_M_contig16359_1_1) or (L_digitata_M_contig37106_1_1 and L_digitata_M_contig74295_1_1 and L_digitata_M_contig19639_1_1) or (L_digitata_M_contig73969_1_1 and L_digitata_M_contig64905_1_1 and L_digitata_M_contig40960_1_1 and L_digitata_M_contig72709_1_1 and L_digitata_M_contig76389_1_1 and L_digitata_M_contig15999_4_1 and L_digitata_M_contig60214_1_1) or (L_digitata_M_contig37106_1_1 and L_digitata_M_contig3109_4_2 and L_digitata_M_contig74295_1_1 and L_digitata_M_contig19639_1_1) or (L_digitata_M_contig72709_1_1) or (L_digitata_M_contig40960_1_1 and L_digitata_M_contig15999_4_1) or (L_digitata_M_contig16359_1_1) or (L_digitata_M_contig40960_1_1) or (L_digitata_M_contig64905_1_1) or (L_digitata_M_contig15999_4_1) or (L_digitata_M_contig3109_4_2) or (L_digitata_M_contig21665_1_1) or (L_digitata_M_contig73969_1_1) or (L_digitata_M_contig19639_1_1) or (L_digitata_M_contig136575_1_1) or (L_digitata_M_contig116015_2_1) or (L_digitata_M_contig73969_1_1 and L_digitata_M_contig76389_1_1) | -
N-Acetyl-D-glucosamine 1-phosphate 1,6-phosphomutase | N-acetyl-D-glucosamine 6-phosphate ⇌ N-acetyl-α-D-glucosamine 1-phosphate | cytosol | - | (L_digitata_M_contig22144_1_1) or (L_digitata_M_contig39_3_1) or (L_digitata_M_contig84573_1_1 and L_digitata_M_contig27779_1_1) or (L_digitata_M_contig48137_1_1) | -
UTP:N-acetyl-alpha-D-glucosamine-1-phosphate uridylyltransferase | UTP + N-acetyl-α-D-glucosamine 1-phosphate + H+ → UDP-N-acetyl-α-D-glucosamine + diphosphate | cytosol | - | (L_digitata_M_contig8163_1_1 and L_digitata_M_contig18494_1_1 and L_digitata_M_contig53124_2_1) or (L_digitata_M_contig53124_2_1) or (L_digitata_M_contig42155_1_1) or (L_digitata_M_contig535_2_1) or (L_digitata_M_contig110272_1_1) or (L_digitata_M_contig9077_2_1) or (L_digitata_M_contig16159_2_1) or (L_digitata_M_contig19703_1_1) or (L_digitata_M_contig18494_1_1) or (L_digitata_M_contig19703_1_1 and L_digitata_M_contig42352_1_1 and L_digitata_M_contig9077_1_1 and L_digitata_M_contig42155_1_1 and L_digitata_M_contig9077_2_1) or (L_digitata_M_contig9077_1_1) or (L_digitata_M_contig42352_1_1) or (L_digitata_M_contig8163_1_1) or (L_digitata_M_contig108124_1_1) or (L_digitata_M_contig18494_1_1 and L_digitata_M_contig53124_2_1) or (L_digitata_M_contig42767_1_1) or (L_digitata_M_contig114366_1_1) or (L_digitata_M_contig56432_1_1) or (L_digitata_M_contig146377_1_1) | -
UDP-N-acetyl-D-glucosamine 4-epimerase | UDP-N-acetyl-α-D-glucosamine ⇌ UDP-N-acetyl-α-D-galactosamine | cytosol | - | (L_digitata_M_contig82352_3_1) or (L_digitata_M_contig4348_1_2) | -

Subsystem: UDP-N-acetyl-D-galactosamine biosynthesis II